One subsystem of EMBL GEMs Mycobacterium shinjukuense CCUG 53584, a genome-scale metabolic model of Mycobacterium shinjukuense CCUG 53584: 3 reactions and 4 genes.
The model file names no subsystems; reactions are grouped by the subsystem or pathway that their identifiers have in BiGG, VMH, KEGG or MetaCyc, so a group may be only a fragment of its pathway.

reaction | equation | compartment | EC | gene rule | PMID
L-alanine dehydrogenase | L-Alanine + H2O + NAD+ → H+ + NADH + Ammonium + Pyruvate | cytosol | 1.4.1.1 | WP_083050174.1 | -
Ornithine transacetylase | N2-Acetyl-L-ornithine + L-Glutamate ⇌ N-Acetyl-L-glutamate + Ornithine | cytosol | 2.3.1.35 | WP_083046084.1 or WP_083048684.1 | -
Phenylacetate-CoA ligase (hydroxyphenylacetate) | ATP + CoA + 4-Hydroxyphenylacetate → AMP + Diphosphate + 4 Hydroxyphenylacetyl CoA C29H42N7O18P3S | cytosol | 6.2.1.- | WP_083049112.1 | -

Genes: WP_083050174.1, WP_083046084.1, WP_083048684.1, WP_083049112.1

Subsystem: Amino Acid Metabolism